MapMan bin: Nucleotide metabolism > deoxynucleotides > catabolism > deoxyguanidine triphosphatase (VEN4)
Species: Solanum lycopersicum
Database: MapMan bin assignment (MapMan store resource 539)
Identifier: 6.3.3.3
Parent bin: Nucleotide metabolism > deoxynucleotides > catabolism

Genes assigned to this bin (2):
- Solyc05g005600
- LOC101249513 (uncharacterized LOC101249513)
